Non-homologous end-joining - Schistosoma mansoni
KEGG pathway smm03450
Organism: Schistosoma mansoni (Eukaryotes > Animals > other Protostomes > Flatworms)
The steps and any description are KEGG's general ones. This genome's genes are matched to them by orthology.
Class: Genetic Information Processing > Replication and repair

Nonhomologous end joining (NHEJ) eliminates DNA double-strand breaks (DSBs) by direct ligation. NHEJ involves binding of the KU heterodimer to double-stranded DNA ends, recruitment of DNA-PKcs (MRX complex in yeast), processing of ends, and recruitment of the DNA ligase IV (LIG4)-XRCC4 complex, which brings about ligation. A recent study shows that bacteria accomplish NHEJ using just two proteins (Ku and DNA ligase), whereas eukaryotes require many factors. NHEJ repairs DSBs at all stages of the cell cycle, bringing about the ligation of two DNA DSBs without the need for sequence homology, and so is error-prone.

## Genes
- Smp_211060: acylaminoacyl-peptidase (S09 family) [K10884]
- Smp_083780: putative ku P80 DNA helicase [K10885]
- Smp_148660: putative DNA ligase IV [K10777; EC 6.5.1.1]
- Smp_135860: putative x-ray repair cross complementing protein [K10886]
- Smp_127050: putative dna repair protein RAD50 [K10866; EC 3.6.-.-]
- Smp_068110: putative meiotic recombination repair protein 11 (mre11) [K10865]
